MapMan bin: Cytoskeleton organisation > microtubular network > microtubule dynamics > microtubule (MT) plus-end-tracking
Species: Marchantia polymorpha
Database: MapMan bin assignment (PLAZA 5.0)
Identifier: 20.1.5.1
Parent bin: Cytoskeleton organisation > microtubular network > microtubule dynamics
Child terms with annotated genes: Cytoskeleton organisation > microtubular network > microtubule dynamics > microtubule (MT) plus-end-tracking > MT plus-end-tracking protein (EB1) (2); Cytoskeleton organisation > microtubular network > microtubule dynamics > microtubule (MT) plus-end-tracking > MT plus-end-tracking protein (SPR1) (1)

Cytoskeleton organisation > microtubular network > microtubule dynamics > microtubule (MT) plus-end-tracking > MT plus-end-tracking protein (EB1) (2):
Mapoly0007s0134, Mapoly0073s0021

Cytoskeleton organisation > microtubular network > microtubule dynamics > microtubule (MT) plus-end-tracking > MT plus-end-tracking protein (SPR1) (1):
Mapoly0011s0101
